Propanoate metabolism in Glutamicibacter sp.
Subsystem of Glutamicibacter_sp__S1_bc1__testmultiplegenomes_RAST_fbamodel_SEED_model (TheMEMOLab/SalmonMicrobialGenomeAtlas_SMGA), a genome-scale metabolic model of Glutamicibacter sp.. It holds 6 reactions and 15 genes.
The model file names no subsystems; reactions are grouped by the subsystem or pathway that their identifiers have in BiGG, VMH, KEGG or MetaCyc, so a group may be only a fragment of its pathway.

1. 2S 3R 3 hydroxybutane 1 2 3 tricarboxylate pyruvate lyase succinate forming, EC 4.1.3.30
   Methylisocitrate <=> Pyruvate + Succinate  (cytosol_0)
   Genes: Glutamicibacter_sp._S1_bc1__testmultiplegenomes.RAST.CDS.3260

2. Propionyladenylate CoA propionyltransferase, EC 6.2.1.1, 6.2.1.17
   CoA + Propionyladenylate => AMP + H+ + Propionyl-CoA  (cytosol_0)
   Genes: Glutamicibacter_sp._S1_bc1__testmultiplegenomes.RAST.CDS.3632 or Glutamicibacter_sp._S1_bc1__testmultiplegenomes.RAST.CDS.3263 or Glutamicibacter_sp._S1_bc1__testmultiplegenomes.RAST.CDS.3623 or Glutamicibacter_sp._S1_bc1__testmultiplegenomes.RAST.CDS.2253 or Glutamicibacter_sp._S1_bc1__testmultiplegenomes.RAST.CDS.931

3. propanoyl CoA oxaloacetate C propanoyltransferase thioester hydrolysing 1 carboxyethyl forming, EC 2.3.3.5, 4.1.3.31
   H2O + Oxaloacetate + Propionyl-CoA => CoA + H+ + 2-Methylcitrate  (cytosol_0)
   Genes: Glutamicibacter_sp._S1_bc1__testmultiplegenomes.RAST.CDS.3259

4. 2-Hydroxybutane-1,2,3-tricarboxylate hydro-lyase, EC 4.2.1.79
   2-Methylcitrate <=> H2O + cis-2-Methylaconitate  (cytosol_0)
   Genes: Glutamicibacter_sp._S1_bc1__testmultiplegenomes.RAST.CDS.3261

5. (2S,3R)-3-Hydroxybutane-1,2,3-tricarboxylate hydro-lyase, EC 4.2.1.99
   Methylisocitrate <=> H2O + cis-2-Methylaconitate  (cytosol_0)
   Genes: Glutamicibacter_sp._S1_bc1__testmultiplegenomes.RAST.CDS.458 or Glutamicibacter_sp._S1_bc1__testmultiplegenomes.RAST.CDS.459

6. Propane-1,3-diol:NAD+ 1-oxidoreductase, EC 1.1.1.1, 1.1.1.202
   NADH + H+ + Propanal <=> NAD + Optal  (cytosol_0)
   Genes: Glutamicibacter_sp._S1_bc1__testmultiplegenomes.RAST.CDS.3132 or Glutamicibacter_sp._S1_bc1__testmultiplegenomes.RAST.CDS.2123 or Glutamicibacter_sp._S1_bc1__testmultiplegenomes.RAST.CDS.1144 or Glutamicibacter_sp._S1_bc1__testmultiplegenomes.RAST.CDS.1792 or Glutamicibacter_sp._S1_bc1__testmultiplegenomes.RAST.CDS.1789

Genes: Glutamicibacter_sp._S1_bc1__testmultiplegenomes.RAST.CDS.3259, Glutamicibacter_sp._S1_bc1__testmultiplegenomes.RAST.CDS.3260, Glutamicibacter_sp._S1_bc1__testmultiplegenomes.RAST.CDS.3632, Glutamicibacter_sp._S1_bc1__testmultiplegenomes.RAST.CDS.3263, Glutamicibacter_sp._S1_bc1__testmultiplegenomes.RAST.CDS.3623, Glutamicibacter_sp._S1_bc1__testmultiplegenomes.RAST.CDS.2253, Glutamicibacter_sp._S1_bc1__testmultiplegenomes.RAST.CDS.931, Glutamicibacter_sp._S1_bc1__testmultiplegenomes.RAST.CDS.3261, Glutamicibacter_sp._S1_bc1__testmultiplegenomes.RAST.CDS.458, Glutamicibacter_sp._S1_bc1__testmultiplegenomes.RAST.CDS.459, Glutamicibacter_sp._S1_bc1__testmultiplegenomes.RAST.CDS.3132, Glutamicibacter_sp._S1_bc1__testmultiplegenomes.RAST.CDS.2123, Glutamicibacter_sp._S1_bc1__testmultiplegenomes.RAST.CDS.1144, Glutamicibacter_sp._S1_bc1__testmultiplegenomes.RAST.CDS.1792, Glutamicibacter_sp._S1_bc1__testmultiplegenomes.RAST.CDS.1789